MapMan bin: Photosynthesis > photophosphorylation > cytochrome b6/f complex > assembly > CCS cytochrome f/c6 maturation system (system II) > assembly factor (CcsA)
Species: Lotus japonicus
Database: MapMan bin assignment (MapMan store resource 543)
Identifier: 1.1.2.9.2.1
Parent bin: Photosynthesis > photophosphorylation > cytochrome b6/f complex > assembly > CCS cytochrome f/c6 maturation system (system II)

Genes assigned to this bin (2):
- ccsA (cytochrome c biogenesis protein)
- lotjagi5g1v0223100
